MapMan bin: Protein biosynthesis > translation elongation > eEF1 aminoacyl-tRNA binding factor activity > aminoacyl-tRNA binding factor (eEF1A)
Species: Trifolium pratense
Database: MapMan bin assignment (PLAZA 5.0)
Identifier: 17.5.1.1
Parent bin: Protein biosynthesis > translation elongation > eEF1 aminoacyl-tRNA binding factor activity

Genes assigned to this bin (7):
TPR.G15718, TPR.G1766, TPR.G21632, TPR.G21641, TPR.G22680, TPR.G24200, TPR.G5210
